Type II secretion/Type IV pili in Candidatus Sungbacteria bacterium

Genome GCA_016432465.1 (Other_Bacteria); 10 of 27 orthologous groups present.

- GspE, Type II secretion system/type IV pilus assembly ATPase GspE/PulE/PilB (COG2804): HYW89_01995 (QQG45670.1, 583 aa), HYW89_02025 (QQG45676.1, 571 aa), HYW89_02675 (QQG44894.1, 554 aa)
- GspF, Type II secretion system/type IV pilus membrane platform protein GspF/PulF/PilC (COG1459): HYW89_01495 (QQG45582.1, 411 aa), HYW89_02040 (QQG45679.1, 402 aa)
- GspL, Type II secretion system/type IV pilus alignment protein GspL/PulL/PilM (COG4972): HYW89_01470 (QQG45577.1, 361 aa), HYW89_02005 (QQG45672.1, 370 aa), HYW89_03795 (QQG45093.1, 380 aa)
- GspM, Type II secretion system/type IV pilus alignment protein GspM/PulM/PilN (COG3166): HYW89_01465 (QQG45576.1, 182 aa)
- GspO, Type II secretion system/type IV prepilin peptidase GspO/PulO/PilD (COG1989): HYW89_02050 (QQG45681.1, 255 aa)
- GspO, Type II secretion system/type IV prepilin peptidase GspO/PulO/PilD (COG2165): HYW89_01490 (QQG45581.1, 281 aa), HYW89_02030 (QQG45677.1, 139 aa), HYW89_02045 (QQG45680.1, 179 aa), HYW89_02060 (QQG45683.1, 181 aa), HYW89_02070 (QQG45685.1, 183 aa)
- PilO, Type II secretion system/type IV pilus alignment protein PilO (COG3167): HYW89_02015 (QQG45674.1, 188 aa)
- PilF, Type IV pilus assembly pilotin PilF, contains TPR repeats (COG3063): HYW89_03575 (QQG45055.1, 796 aa)
- PilT, Type IV pilus retraction ATPase PilT/PilU (COG2805): HYW89_02035 (QQG45678.1, 354 aa)
- PilV, Type IV pilus minor pilin/pseudopilin PilV (COG4967): HYW89_02065 (QQG45684.1, 201 aa)
Not found in this genome: EpsS (COG6003), FimT (COG4970), GspC (COG3031), GspD (COG1450), GspN (COG6001), GspS (COG6002), ComE (COG4796), PulJ (COG4795), FimV (COG3170), PilA (COG4969), PilE (COG4968), PilJ (COG6004), PilW (COG4966), PilX (COG4726), PilY1 (COG3419), PilX2 (COG6006), PilY2 (COG6005)
